Organism: Nocardioides aurantiacus. Proteins placed by automatic annotation (unreviewed entries).

Member: assimilatory sulfite reductase (ferredoxin) (EC 1.8.7.1). Genes: EDD33_3340 (A0A3N2CY42)
  hydrogen sulfide + 6 oxidized [2Fe-2S]-[ferredoxin] + 3 H2O = sulfite + 6 reduced [2Fe-2S]-[ferredoxin] + 7 H(+) [RHEA:23132]

Pathway: nitrate reduction (assimilation) (nitrogen metabolism) in Nocardioides aurantiacus.
